Enterobacter cloacae subsp. dissolvens SDM
==========================================

Carbohydrate-active enzymes of this genome, by CAZy family (locus or protein name [GenBank protein]).
Taxonomy ID: 1104326
Lineage: cellular organisms; Bacteria; Pseudomonadati; Pseudomonadota; Gammaproteobacteria; Enterobacterales; Enterobacteriaceae; Enterobacter; Enterobacter cloacae complex; Enterobacter cloacae; Enterobacter cloacae subsp. dissolvens
Glycoside Hydrolases (GH) in 68 proteins; GlycosylTransferases (GT) in 42 proteins; Polysaccharide Lyases (PL) in 1 proteins; Carbohydrate Esterases (CE) in 6 proteins; Auxiliary Activitys (AA) in 1 proteins; Carbohydrate-Binding Modules (CBM) in 14 proteins

GH1
  A3UG_17820 [AFM61284.1]
  A3UG_18645 [AFM61447.1]
  A3UG_06980 [AFM59137.1]
  A3UG_00245 [AFM57802.1]
  A3UG_16690 (CelA) [AFM61062.1]
  A3UG_18345 [AFM61387.1]
  A3UG_15530 [AFM60832.1]
GH2
  A3UG_05220 (LacZ) [AFM58785.1]
GH3
  A3UG_09305 [AFM59596.1]
  A3UG_15490 [AFM60824.1]
  A3UG_08600 [AFM59461.1]
GH4
  A3UG_00100 [AFM57773.1]
  A3UG_16900 [AFM61102.1]
  A3UG_09085 [AFM59552.1]
GH5
  A3UG_02775 [AFM58302.1]
GH8
  A3UG_21915 [AFM62089.1]
  A3UG_21875 [AFM62081.1]
GH13
  A3UG_12375 [AFM60203.1]
  A3UG_11485 [AFM60031.1]
  A3UG_14365 [AFM60599.1]
  A3UG_02560 [AFM58259.1]
  A3UG_10930 [AFM59920.1]
  A3UG_01005 (MalS) [AFM57954.1]
GH18
  A3UG_08925 [AFM59520.1]
GH18+CBM5+CBM5
  A3UG_07350 [AFM59211.1]
GH19+CBM73
  A3UG_07360 [AFM59213.1]
GH20
  A3UG_02580 [AFM58263.1]
GH23
  A3UG_18990 (MltC) [AFM61510.1]
  A3UG_07355 [AFM59212.1]
  A3UG_17035 [AFM61129.1]
  A3UG_03295 [AFM58406.1]
  A3UG_13575 (EmtA) [AFM60441.1]
GH23+CBM50+CBM50
  A3UG_04245 (MltD) [AFM58596.1]
GH24
  A3UG_12550 [AFM60238.1]
  A3UG_21810 (fragment) [AFM62068.1]
  A3UG_19610 [AFM61632.1]
GH31
  A3UG_00600 [AFM57873.1]
  A3UG_07005 [AFM59142.1]
GH32
  A3UG_11575 [AFM60047.1]
GH33
  A3UG_11160 [AFM59966.1]
GH36
  A3UG_20015 [AFM61713.1]
  A3UG_22595 [AFM62218.1]
GH37
  A3UG_21795 (TreF) [AFM62065.1]
  A3UG_13555 (TreA) [AFM60437.1]
GH42
  A3UG_08065 [AFM59354.1]
GH43
  A3UG_03775 [AFM58502.1]
GH43+CBM91
  A3UG_02650 [AFM58277.1]
GH53
  A3UG_08060 [AFM59353.1]
GH65
  A3UG_12340 [AFM60196.1]
GH73
  A3UG_08465 (FlgJ) [AFM59434.1]
  A3UG_01010 [AFM57955.1]
  A3UG_14625 (FlgJ) [AFM60651.1]
GH77
  A3UG_21250 (MalQ) [AFM61958.1]
GH88
  A3UG_07925 [AFM59326.1]
GH102
  A3UG_18225 [AFM61365.1]
GH103
  A3UG_17725 [AFM61265.1]
GH105
  A3UG_14010 [AFM60528.1]
GH127
  A3UG_00935 [AFM57940.1]
GH154
  A3UG_07915 [AFM59324.1]
GH186
  A3UG_08310 (MdoG) [AFM59403.1]
  A3UG_10995 (MdoD) [AFM59933.1]
GHnc
  A3UG_00130 [AFM57779.1]
  A3UG_08550 [AFM59451.1]
GT2
  A3UG_00710 [AFM57895.1]
  A3UG_21885 (BcsA) [AFM62083.1]
  A3UG_08315 [AFM59404.1]
  A3UG_15215 [AFM60769.1]
  A3UG_15195 [AFM60765.1]
  A3UG_19105 [AFM61533.1]
  A3UG_21625 [AFM62031.1]
  A3UG_00720 [AFM57897.1]
  A3UG_21550 [AFM62016.1]
  A3UG_00795 [AFM57912.1]
  A3UG_15100 [AFM60746.1]
GT4
  A3UG_15140 [AFM60754.1]
  A3UG_15170 [AFM60760.1]
  A3UG_00730 [AFM57899.1]
  A3UG_00725 (fragment) [AFM57898.1]
  A3UG_15095 [AFM60745.1]
GT5
  A3UG_21290 [AFM61966.1]
GT9
  A3UG_00760 [AFM57905.1]
  A3UG_00735 [AFM57900.1]
  A3UG_00765 [AFM57906.1]
  A3UG_13840 [AFM60494.1]
  A3UG_00790 [AFM57911.1]
GT19
  A3UG_04125 (LpxB) [AFM58572.1]
GT20
  A3UG_14135 [AFM60553.1]
GT26
  A3UG_22175 [AFM62134.1]
GT28
  A3UG_03675 (MurG) [AFM58482.1]
GT30
  A3UG_00715 [AFM57896.1]
GT35
  A3UG_21285 [AFM61965.1]
  A3UG_21255 [AFM61959.1]
GT41
  A3UG_14335 [AFM60593.1]
GT51
  A3UG_21155 (MrcA) [AFM61939.1]
  A3UG_20325 (MtgA) [AFM61775.1]
  A3UG_03970 (MrcB) [AFM58541.1]
  A3UG_16885 [AFM61099.1]
GT56
  A3UG_22185 [AFM62136.1]
GT73
  A3UG_00750 [AFM57903.1]
GT83
  A3UG_21610 (ArnT) [AFM62028.1]
GT119
  A3UG_03670 [AFM58481.1]
  A3UG_06235 [AFM58988.1]
GT120
  A3UG_22180 [AFM62135.1]
GT121
  A3UG_00745 [AFM57902.1]
GTnc
  A3UG_15205 [AFM60767.1]
PL22
  A3UG_18445 [AFM61407.1]
CE4
  A3UG_07980 [AFM59337.1]
CE4+GH153
  A3UG_19100 (PgaB) [AFM61532.1]
CE8
  A3UG_06680 [AFM59077.1]
CE9
  A3UG_20000 [AFM61710.1]
  A3UG_06350 (NagA) [AFM59011.1]
CE11
  A3UG_03705 (LpxC) [AFM58488.1]
AA10+CBM73
  A3UG_02585 [AFM58264.1]
CBM5
  A3UG_19500 [AFM61610.1]
CBM48+GH13
  A3UG_21300 [AFM61968.1]
  A3UG_11480 [AFM60030.1]
  A3UG_11490 [AFM60032.1]
  A3UG_21305 [AFM61969.1]
CBM50
  A3UG_13920 [AFM60510.1]
  A3UG_17985 (NlpD) [AFM61317.1]
  A3UG_19290 [AFM61568.1]
  A3UG_18575 [AFM61433.1]